# Lipid metabolism > glycerolipid metabolism > phosphatidylcholine biosynthesis > choline homeostasis > phosphocholine phosphatase

Organism: Solanum lycopersicum
Source: MapMan bin assignment (MapMan store resource 539)

Genes assigned to this bin (6):
- LOC101246036 (inorganic pyrophosphatase 1-like)
- psi14A (psi14A protein)
- psi14B (psi14B protein)
- psi14C (inorganic pyrophosphatase 1-like)
- Solyc03g121425
- Solyc07g021710

Identifier: 5.2.5.5.1
Parent bin: Lipid metabolism > glycerolipid metabolism > phosphatidylcholine biosynthesis > choline homeostasis
